Organism: Tyto alba. Proteins placed by automatic annotation (unreviewed entries).

Member: diacylglycerol kinase (ATP) (EC 2.7.1.107). Genes: N341_02714 (A0A093ES76), N341_01178 (A0A093FS18)
  a 1,2-diacyl-sn-glycerol + ATP = a 1,2-diacyl-sn-glycero-3-phosphate + ADP + H(+) [RHEA:10272]
  1,2-di-(9Z-octadecenoyl)-sn-glycerol + ATP = 1,2-di-(9Z-octadecenoyl)-sn-glycero-3-phosphate + ADP + H(+) [RHEA:40327]
Member: diacylglycerol kinase (ATP) (EC 2.7.1.107); ceramide kinase (EC 2.7.1.138); acylglycerol kinase (EC 2.7.1.94). Genes: N341_09359 (A0A093H1D1)
  a 1,2-diacyl-sn-glycerol + ATP = a 1,2-diacyl-sn-glycero-3-phosphate + ADP + H(+) [RHEA:10272]
  1,2-di-(9Z-octadecenoyl)-sn-glycerol + ATP = 1,2-di-(9Z-octadecenoyl)-sn-glycero-3-phosphate + ADP + H(+) [RHEA:40327]
  a 1-acyl-sn-glycerol + ATP = a 1-acyl-sn-glycero-3-phosphate + ADP + H(+) [RHEA:33747]
  1-(5Z,8Z,11Z,14Z-eicosatetraenoyl)-sn-glycerol + ATP = 1-(5Z,8Z,11Z,14Z-eicosatetraenoyl)-sn-glycero-3-phosphate + ADP + H(+) [RHEA:43328]
  1-(9Z-octadecenoyl)-sn-glycerol + ATP = 1-(9Z-octadecenoyl)-sn-glycero-3-phosphate + ADP + H(+) [RHEA:41079]
  an N-acylsphing-4-enine + ATP = an N-acylsphing-4-enine 1-phosphate + ADP + H(+) [RHEA:17929]
  a 2-acylglycerol + ATP = a 2-acyl-sn-glycerol 3-phosphate + ADP + H(+) [RHEA:39847]
  1-hexadecanoyl-sn-glycerol + ATP = 1-hexadecanoyl-sn-glycero-3-phosphate + ADP + H(+) [RHEA:43308]
  N-(hexanoyl)sphing-4-enine + ATP = N-hexanoylsphing-4-enine 1-phosphate + ADP + H(+) [RHEA:43312]
  2-(5Z,8Z,11Z,14Z-eicosatetraenoyl)-glycerol + ATP = 2-(5Z,8Z,11Z,14Z-eicosatetraenoyl)-sn-glycero-3-phosphate + ADP + H(+) [RHEA:43316]
  a monoacylglycerol + ATP = a monoacyl-sn-glycero-3-phosphate + ADP + H(+) [RHEA:19293]
Member: diacylglycerol kinase (ATP) (EC 2.7.1.107). Genes: N341_09028 (A0A093F0K9)
  a 1,2-diacyl-sn-glycerol + ATP = a 1,2-diacyl-sn-glycero-3-phosphate + ADP + H(+) [RHEA:10272]
  1,2-di-(9Z-octadecenoyl)-sn-glycerol + ATP = 1,2-di-(9Z-octadecenoyl)-sn-glycero-3-phosphate + ADP + H(+) [RHEA:40327]
  1-octadecanoyl-2-(5Z,8Z,11Z,14Z-eicosatetraenoyl)-sn-glycerol + ATP = 1-octadecanoyl-2-(5Z,8Z,11Z,14Z-eicosatetraenoyl)-sn-glycero-3-phosphate + ADP + H(+) [RHEA:40323]

Pathway: glycerolipid metabolism (lipid metabolism) in Tyto alba.
